Drug metabolism - other enzymes - Amphiprion ocellaris (clown anemonefish)
KEGG pathway aoce00983
Organism: Amphiprion ocellaris (clown anemonefish) (Eukaryotes > Animals > Fishes > other Teleostei)
Derived from the reference map by orthology, which does not show that the pathway is active here.
Class: Metabolism > Xenobiotics biodegradation and metabolism

Reactions
- 5'-Deoxy-5-fluorocytidine => Doxifluridine (JP19/INN). 5'-Deoxy-5-fluorocytidine + H2O <=> 5'-Deoxy-5-fluorouridine + Ammonia (R08221, EC 3.5.4.5). Catalysed by cytidine deaminase: zgc:103586 (111581576), cdab (111587886).
- Fluorouracil (JP19/USP/INN) => 5,6-Dihydro-5-fluorouracil. 5-FU + NADPH + H+ <=> 5,6-Dihydro-5-fluorouracil + NADP+ (R08226, EC 1.3.1.2). Catalysed by dihydropyrimidine dehydrogenase (NADP+): dpydb (111582266).
- 5,6-Dihydro-5-fluorouracil => alpha-Fluoro-beta-ureidopropionic acid. 5,6-Dihydro-5-fluorouracil + H2O <=> alpha-Fluoro-beta-ureidopropionic acid (R08227, EC 3.5.2.2). Catalysed by dihydropyrimidinase: dpys (111581360).
- alpha-Fluoro-beta-ureidopropionic acid => alpha-Fluoro-beta-alanine. alpha-Fluoro-beta-ureidopropionic acid + H2O <=> alpha-Fluoro-beta-alanine + CO2 + Ammonia (R08228, EC 3.5.1.6). Catalysed by beta-ureidopropionase: upb1 (111567174).
- Fluorouracil (JP19/USP/INN) <=> 5-Fluorouridine. 5-FU + alpha-D-Ribose 1-phosphate <=> 5-Fluorouridine + Orthophosphate (R08229, EC 2.4.2.3). Catalysed by uridine phosphorylase: upp1 (111572024), upp2 (111577016).
- 5-Fluorouridine => 5-Fluorouridine monophosphate. 5-Fluorouridine + ATP <=> 5-Fluorouridine monophosphate + ADP (R08232, EC 2.7.1.48). Catalysed by uridine kinase: uck1 (111564079), uckl1b (111574197), si:ch211-243j20.2 (111575075), uck2a (111576148), uckl1a (111582051), uck2b (111587299).
- 5-Fluorouridine monophosphate => 5-Fluorouridine diphosphate. ATP + 5-Fluorouridine monophosphate <=> ADP + 5-Fluorouridine diphosphate (R11891, EC 2.7.4.14). Catalysed by UMP-CMP kinase: cmpk1 (111583445).
- 5-Fluorouridine diphosphate => 5-Fluorodeoxyuridine diphosphate. 5-Fluorodeoxyuridine diphosphate + Thioredoxin disulfide + H2O <=> 5-Fluorouridine diphosphate + Thioredoxin (R11893, EC 1.17.4.1). Catalysed by ribonucleoside-diphosphate reductase subunit M1: 111577631, 111580584; ribonucleoside-diphosphate reductase subunit M2: rrm2b (111574265), 111581135, 111587230.
- 5-Fluorodeoxyuridine diphosphate => 5-Fluorodeoxyuridine triphosphate. ATP + 5-Fluorodeoxyuridine diphosphate <=> ADP + 5-Fluorodeoxyuridine triphosphate (R11895, EC 2.7.4.6). Catalysed by nucleoside-diphosphate kinase: nme3 (111565326), nme4 (111579257), 111579309, 111581431, nme7 (111582632), nme6 (111587161).
- 5-Fluorodeoxyuridine triphosphate => 5-Fluorodeoxyuridine monophosphate. 5-Fluorodeoxyuridine triphosphate + H2O <=> 5-Fluorodeoxyuridine monophosphate + Diphosphate (R11896, EC 3.6.1.23). Catalysed by dUTP diphosphatase: dut (111565750).
- 5-Fluorodeoxyuridine monophosphate => 5-Fluorodeoxyuridine diphosphate. ATP + 5-Fluorodeoxyuridine monophosphate <=> ADP + 5-Fluorodeoxyuridine diphosphate (R11892, EC 2.7.4.14). Catalysed by UMP-CMP kinase: cmpk1.
- 5-Fluorouridine diphosphate => 5-Fluorouridine triphosphate. ATP + 5-Fluorouridine diphosphate <=> ADP + 5-Fluorouridine triphosphate (R11894, EC 2.7.4.6). Catalysed by nucleoside-diphosphate kinase: nme3, nme4, 111579309, 111581431, nme7, nme6.
- Floxuridine (USP/INN) => 5-Fluorodeoxyuridine monophosphate. 5-Fluorodeoxyuridine + ATP <=> 5-Fluorodeoxyuridine monophosphate + ADP (R08233, EC 2.7.1.21). Catalysed by thymidine kinase: tk2 (111563649), tk1 (111581972).
- Fluorouracil (JP19/USP/INN) => 5-Fluorouridine monophosphate. 5-FU + 5-Phospho-alpha-D-ribose 1-diphosphate <=> 5-Fluorouridine monophosphate + Diphosphate (R08231, EC 2.4.2.10). Catalysed by uridine monophosphate synthetase: umps (111578349).
- Mercaptopurine (INN) => 6-Thiourate. 6-Mercaptopurine + 2 H2O + 2 Oxygen <=> 6-Thiourate + 2 Hydrogen peroxide (R08235, EC 1.17.3.2). Catalysed by xanthine dehydrogenase/oxidase: xdh (111587270).
- Mercaptopurine (INN) => 6-Methylmercaptopurine. 6-Mercaptopurine + S-Adenosyl-L-methionine <=> 6-Methylmercaptopurine + S-Adenosyl-L-homocysteine (R08236, EC 2.1.1.67). Catalysed by thiopurine S-methyltransferase: 111582489, 129348416.
- 6-Methylmercaptopurine => 6-Methylthiopurine 5'-monophosphate ribonucleotide. 6-Methylmercaptopurine + 5-Phospho-alpha-D-ribose 1-diphosphate <=> 6-Methylthiopurine 5'-monophosphate ribonucleotide + Diphosphate (R08238, EC 2.4.2.8). Catalysed by hypoxanthine phosphoribosyltransferase: hprt1l (111569686), hprt1 (111577236).
- Mercaptopurine (INN) => 6-Thioinosine-5'-monophosphate. 6-Mercaptopurine + 5-Phospho-alpha-D-ribose 1-diphosphate <=> 6-Thioinosine-5'-monophosphate + Diphosphate (R08237, EC 2.4.2.8). Catalysed by hypoxanthine phosphoribosyltransferase: hprt1l, hprt1.
- 6-Thioinosine-5'-monophosphate => 6-Methylthiopurine 5'-monophosphate ribonucleotide. 6-Thioinosine-5'-monophosphate + S-Adenosyl-L-methionine <=> 6-Methylthiopurine 5'-monophosphate ribonucleotide + S-Adenosyl-L-homocysteine (R08239, EC 2.1.1.67). Catalysed by thiopurine S-methyltransferase: 111582489, 129348416.
- 6-Thioinosine-5'-monophosphate => 6-Thioxanthine 5'-monophosphate. 6-Thioinosine-5'-monophosphate + NAD+ + H2O <=> 6-Thioxanthine 5'-monophosphate + NADH + H+ (R08240, EC 1.1.1.205). Catalysed by IMP dehydrogenase: impdh1a (111564887), impdh1b (111578142), impdh2 (111581159).
- 6-Thioxanthine 5'-monophosphate => 6-Thioguanosine monophosphate. 6-Thioxanthine 5'-monophosphate + ATP + L-Glutamine + H2O <=> 6-Thioguanosine monophosphate + AMP + Diphosphate + L-Glutamate (R08244, EC 6.3.5.2). Catalysed by GMP synthase (glutamine-hydrolysing): gmps (111588950).
- 6-Thioguanosine monophosphate => 6-Methylthioguanosine monophosphate. 6-Thioguanosine monophosphate + S-Adenosyl-L-methionine <=> 6-Methylthioguanosine monophosphate + S-Adenosyl-L-homocysteine (R08246, EC 2.1.1.67). Catalysed by thiopurine S-methyltransferase: 111582489, 129348416.
- 6-Mercaptopurine ribonucleoside triphosphate => 6-Thioinosine-5'-monophosphate. 6-Mercaptopurine ribonucleoside triphosphate + H2O <=> 6-Thioinosine-5'-monophosphate + Diphosphate (R08243, EC 3.6.1.66). Catalysed by XTP/dITP diphosphohydrolase: itpa (111577518).
- Tioguanine (INN) => 6-Thioguanosine monophosphate. Thioguanine + 5-Phospho-alpha-D-ribose 1-diphosphate <=> 6-Thioguanosine monophosphate + Diphosphate (R08245, EC 2.4.2.8). Catalysed by hypoxanthine phosphoribosyltransferase: hprt1l, hprt1.
- Isoniazid (JP19/USP/INN) => N-Acetylisoniazid. Acetyl-CoA + Isoniazid <=> CoA + N-Acetylisoniazid (R08248, EC 2.3.1.5). Catalysed by arylamine N-acetyltransferase: si:dkey-78a14.4 (111572268).
- Acetylhydrazine => N,N'-Diacetylhydrazine. Acetyl-CoA + Acetylhydrazine <=> CoA + N,N'-Diacetylhydrazine (R08250, EC 2.3.1.5). Catalysed by arylamine N-acetyltransferase: si:dkey-78a14.4.
- Hydrazine => Acetylhydrazine. Acetyl-CoA + Hydrazine <=> CoA + Acetylhydrazine (R11902, EC 2.3.1.5). Catalysed by arylamine N-acetyltransferase: si:dkey-78a14.4.
- Hepatotoxins => R-S-Glutathione. Hepatotoxins + Glutathione <=> R-S-Glutathione (R11905, EC 2.5.1.18). Catalysed by glutathione S-transferase: 111572204, 111572205, 111572206, 111572207, gstt2 (111573058), mgst2 (111573627), mgst3b (111574660), 111575699, 111575710, 111576124, 111576129, 111576130, 111576131, 111576132, 111576133, 111576134, 111576135, mgst1.1 (111579282), 111580714, 111580715, 111580716, gsta.1 (111581407), gstt1a (111584020), 111586005, mgst3a (111587350), 129347240.
- SN-38 => SN38 glucuronide. SN-38 + UDP-glucuronate <=> SN38 glucuronide + UDP (R08259, EC 2.4.1.17). Catalysed by glucuronosyltransferase: ugt5g1 (111562529), 111565959, 111565989, 111571303, 111571628, 111571637, 111571652, 111571828, 111572364, 111572424, 111572425, 111572426, 111572428, 111572429, 111572430, 111580316, 111580317, 111580318, 111580387, 111580425, ugt2b3 (111580426), 111587557, 111587619, 129347254.
- SN38 glucuronide => SN-38. SN38 glucuronide + H2O <=> SN-38 + D-Glucuronate (R08260, EC 3.2.1.31). Catalysed by beta-glucuronidase: gusb (111572718).
